Organism: Mus musculus (translated from human by orthology)

Regulation collected from pathway and interaction resources:
[this gene product] ([this gene product]) activates [this gene product] [BioGRID, ELM, HINT, HPRD, HPRD-phos, IntAct, Kinexus, Lit-BM-17, NetPath, PhosphoSite, SIGNOR, dbPTM, iPTMnet, phosphoELM; PMID 7687536, 27692963, 11157475, 11278857, 14993658, 22868769, 25156556, 27001024, 27599862, 33787846, 16497976, 1985196, 20058876, 20068231, 17192257, 18088087, 9425276, 10497204, 10867021, 11353545, 12171928, 14707117, 19888448, 8483935, 9020138, 9195918, 9535867, 11983687, 12921535, 15489898, 15917250, 17389760, 18326860, 20855525, 32294438, 22080863, 18083107, 19690332]
Cbl (E3 ubiquitin-protein ligase CBL) activates or inhibits [this gene product] [Adhesome, BioGRID, DOMINO, HINT, HPRD, IntAct, LMPID, Lit-BM-17, NetPath, SPIKE, Wang; PMID 10592173, 10629042, 10829062, 12231245, 12244174, 12941616, 15556646, 17094785, 19734451, 7642581, 8551236, 8621719, 8995358, 9311917, 9535867, 9890970, 15208330, 10092522, 10799548, 11239464, 11994282, 7782294, 8626543, 8662998, 8900205, 15737992, 15190072, 16503409, 25814554, 16713569]
Csk (Tyrosine-protein kinase CSK) activates [this gene product] [Adhesome, HPRD, HPRD-phos, Kinexus, NCI-PID, PhosphoNetworks, PhosphoPoint, PhosphoSite, REACH, RLIMS-P, SPIKE, Wang, dbPTM, iPTMnet, phosphoELM; PMID 1985196, 7524477, 8262983, 18691976, 1533589, 15713745, 1699196, 10366594, 11489946, 14967142, 16537894, 25720756, 9647655, 16713569, 19369195]
Shc1 (SHC-transforming protein 1) activates [this gene product] [Adhesome, Cui2007, DOMINO, HPRD, SPIKE; PMID 10592173, 7516469, 9741627, 10482988, 10764799, 10816433, 10896916, 10921922, 11075717, 12237775, 9121430, 9446569, 9710204, 16713569]
Sla (Src-like-adapter) inhibits [this gene product] [NCI-PID, Wang; PMID 10779329, 11074000, 16537894, 1696179, 18193084, 18799748, 2415973, 7477410, 7730365, 9425276, 9742401]
Bcar1 (Breast cancer anti-estrogen resistance protein 1) activates [this gene product] [Adhesome, DOMINO, ELM, HINT, HPRD, HuRI, IntAct, Lit-BM-17, NetPath, SPIKE; PMID 10739664, 11181827, 17129785, 17474147, 9188452, 9360983, 10542110, 31413325, 9020138, 16713569]
Ptk2b (Protein-tyrosine kinase 2-beta) acts on [this gene product] [Adhesome, BioGRID, ELM, HINT, HPRD, IntAct, NCI-PID, NetPath, SPIKE, Wang; PMID 10229084, 10867021, 9091579, 9104812, 10521452, 11149930, 8849729, 32707033, 31413325, 16713569]
Ptpra (Receptor-type tyrosine-protein phosphatase alpha) activates (majority of sources) or inhibits [this gene product] [Adhesome, CA1, Cui2007, DEPOD, HPRD, HPRD-phos, Reactome, SIGNOR, SPIKE, Wang; PMID 10562275, 12682088, 1715582, 18948260, 8413237, 8980254, 9535845, 15588985, 17507376, 16713569]
Pdgfrb (Platelet-derived growth factor receptor beta) activates [this gene product] [ELM, HINT, HPRD, IntAct, Kinexus, PhosphoNetworks, PhosphoPoint, PhosphoSite, SIGNOR, SPIKE, Wang, iPTMnet, phosphoELM; PMID 12706723, 7685273, 7687537, 7730365, 1661130, 7520528, 1696179, 9425276, 16713569]
Ptprc (Receptor-type tyrosine-protein phosphatase C) activates [this gene product] [DEPOD, HPRD, HPRD-phos, KEGG, Kinexus, NCI-PID, SIGNOR, SPIKE, Wang; PMID 1533589, 8980254, 9535845, 12589038, 9368621, 1985196, 11909961, 1464315, 16713569]
Pag1 (Phosphoprotein associated with glycosphingolipid-enriched microdomains 1) inhibits [this gene product] [ELM, HINT, HPRD, IntAct, Lit-BM-17, NetPath, SPIKE, Sparser, Wang; PMID 18056706, 10790433, 23866081, 10366594, 25720756, 32580508, 16713569]
Ptk2 (Focal adhesion kinase 1) activates [this gene product] [Adhesome, BioGRID, CA1, Cui2007, HINT, HPRD, KEGG, Lit-BM-17, PhosphoPoint, SPIKE, Wang; PMID 10085136, 11278857, 12558988, 7505391, 32707033, 16713569]
Cav1 (Caveolin-1) activates [this gene product] [Adhesome, BioGRID, Cui2007, HPRD, KEGG, KEGG-MEDICUS, Wang; PMID 10592173, 12529448, 12921535, 14992595, 9252391]
Cblb (E3 ubiquitin-protein ligase CBL-B) inhibits [this gene product] [CA1, Cui2007, HPRD, HuRI, IntAct, KEGG, Wang; PMID 15208330, 8083187, 16503409, 25814554, 32296183]
Prkcd (Protein kinase C delta type) acts on [this gene product] [HINT, HPRD, IntAct, Lit-BM-17, PhosphoPoint, SPIKE; PMID 10383400, 12721299, 8621384, 25241761, 17145710]
Sh2d1a (SH2 domain-containing protein 1A) activates [this gene product] [BioGRID, HINT, HPRD, KEGG, SPIKE, Wang; PMID 12545174, 12458214, 16983070, 10089404, 16713569]
Src (Proto-oncogene tyrosine-protein kinase Src) acts on [this gene product] [Adhesome, HINT, IntAct, NetworKIN, SPIKE, Wang; PMID 16966330, 19711372, 9169421, 33961781, 17570479]
Nphs1 (Nephrin) activates [this gene product] [BioGRID, HINT, HPRD, InnateDB, SPIKE, Wang; PMID 12846735, 12668668, 15634346, 16713569]
Ntrk2 (BDNF/NT-3 growth factors receptor) activates [this gene product] [CA1, Cui2007, HPRD, REACH, SIGNOR, SPIKE, SignaLink3, Wang; PMID 9648856, 26252487, 16713569, 23331499]
Plcg1 (1-phosphatidylinositol 4,5-bisphosphate phosphodiesterase gamma-1) activates [this gene product] [Adhesome, HPRD, SPIKE, Wang; PMID 10586033, 7682059, 8395016, 16713569]
S1pr1 (Sphingosine 1-phosphate receptor 1) activates [this gene product] [NCI-PID, Wang; PMID 11230698, 11709084, 11726541, 17349748]
Epha4 (Ephrin type-A receptor 4) activates [this gene product] [HPRD, PhosphoPoint, SPIKE, SignaLink3, Wang; PMID 12084815, 16713569, 23331499]
Htr6 (5-hydroxytryptamine receptor 6) acts on [this gene product] [DOMINO, HPRD, IntAct, Lit-BM-17, REACH, SPIKE; PMID 17189269, 22355260, 17145710]
Ptpn11 (Tyrosine-protein phosphatase non-receptor type 11) activates [this gene product] [Adhesome, HPRD, SPIKE; PMID 10212213, 11157475, 16713569]
Ptpn5 (Tyrosine-protein phosphatase non-receptor type 5) inhibits [this gene product] [DEPOD, HPRD, REACH, SIGNOR, SPIKE; PMID 11983687, 22840751, 16713569]
Rack1 (Small ribosomal subunit protein RACK1) inhibits [this gene product] [Adhesome, BioGRID, CA1, HPRD, SPIKE, Wang; PMID 11943848, 12524444, 16713569]
Tyk2 acts on [this gene product] [HPRD, SPIKE, Sparser; PMID 9196040, 27521342, 16713569]
Vav1 (Proto-oncogene vav) activates [this gene product] [Adhesome, BioGRID, HPRD, Lit-BM-17, SPIKE; PMID 11262396, 9822663, 16713569]
Arhgap32 (Rho GTPase-activating protein 32) activates [this gene product] [Adhesome, HINT, IntAct, Lit-BM-17; PMID 12788081, 12857875]
Cdk1 (Cyclin-dependent kinase 1) acts on [this gene product] [HPRD, PhosphoPoint, SPIKE; PMID 8910336, 16713569]
Csf1r (Macrophage colony-stimulating factor 1 receptor) acts on [this gene product] [HPRD, PhosphoPoint, SPIKE, Wang; PMID 7681396, 16713569]
Dok4 (Docking protein 4) activates [this gene product] [HPRD, SIGNOR, SignaLink3; PMID 12730241, 23331499]
Epha3 activates [this gene product] [SignaLink3; PMID 23331499, 9632142]
Epha8 (Ephrin type-A receptor 8) acts on [this gene product] [HPRD, PhosphoPoint, SPIKE, Wang; PMID 10498895, 16713569]
Ephb3 (Ephrin type-B receptor 3) acts on [this gene product] [HPRD, PhosphoPoint, SPIKE, Wang; PMID 9674711, 16713569]
Il7r (Interleukin-7 receptor subunit alpha) activates [this gene product] [HPRD, InnateDB, NetPath, SPIKE, Wang; PMID 7515933, 16713569]
Prkcq (Protein kinase C theta type) acts on [this gene product] [HPRD, IntAct, Lit-BM-17, PhosphoPoint, SPIKE; PMID 10383400, 16713569]
Ptpre (Receptor-type tyrosine-protein phosphatase epsilon) acts on [this gene product] [DEPOD, HPRD; PMID 14980517, 15588985]
Ptprf (Receptor-type tyrosine-protein phosphatase F) activates or inhibits [this gene product] [Adhesome, HPRD, SIGNOR, Wang; PMID 12496362, 18854310]
Ptprj acts on [this gene product] [DEPOD, REACH; PMID 20345711, 27859601]
Smo (Protein smoothened) activates [this gene product] [SIGNOR; PMID 18455992, 23074268]
A0A0R4J0A4 acts on [this gene product] [HPRD, PhosphoPoint; PMID 12509223]
Casr (Extracellular calcium-sensing receptor) activates [this gene product] [NCI-PID, Wang; PMID 18065418]
Cdk5 (Cyclin-dependent kinase 5) acts on [this gene product] [HPRD, PhosphoPoint; PMID 12372285]
Fes (Tyrosine-protein kinase Fes/Fps) acts on [this gene product] [PhosphoSite; PMID 1985196]
Gnai2 (Guanine nucleotide-binding protein G(i) subunit alpha-2) activates [this gene product] [NCI-PID, Wang; PMID 11160627]
Itgb1 (Integrin beta-1) activates [this gene product] [Adhesome, Cui2007; PMID 11684709]
Lyn (Tyrosine-protein kinase Lyn) inhibits [this gene product] [KEGG, NetworKIN; PMID 17570479]
Prkaca (cAMP-dependent protein kinase catalytic subunit alpha) activates [this gene product] [HPRD, PhosphoNetworks, PhosphoSite, Reactome, SIGNOR, Wang, iPTMnet, phosphoELM; PMID 20658524]
Prkca activates [this gene product] [Adhesome; PMID 12721299]
Prkce (Protein kinase C epsilon type) acts on [this gene product] [HPRD, PhosphoPoint; PMID 8621384]
Prkch (Protein kinase C eta type) acts on [this gene product] [HPRD, PhosphoPoint; PMID 8621384]
Prkcz (Protein kinase C zeta type) acts on [this gene product] [HPRD, PhosphoPoint; PMID 8621384]
Ptpn13 activates [this gene product] [NCI-PID, Wang; PMID 11983165]
Ptpn18 (Tyrosine-protein phosphatase non-receptor type 18) acts on [this gene product] [DEPOD; PMID 11158295]
Ptpn2 (Tyrosine-protein phosphatase non-receptor type 2) inhibits [this gene product] [SIGNOR; PMID 22080863]
Ptpn6 (Tyrosine-protein phosphatase non-receptor type 6) inhibits [this gene product] [NCI-PID, Wang; PMID 8790380]
Rhoa (Transforming protein RhoA) activates [this gene product] [NCI-PID, Wang; PMID 11777936]
Sdc4 (Syndecan-4) activates [this gene product] [Adhesome; PMID 9952400]
Tgfb1i1 (Transforming growth factor beta-1-induced transcript 1 protein) activates [this gene product] [Adhesome; PMID 10838081]
Signalling regulators without a cited paper, each acts on [this gene product]: Axl [PhosphoSite]; Prkaa2 [iPTMnet]
Signalling regulators without a cited paper, each activates [this gene product]: Cav2, Cav3 [KEGG-MEDICUS, Wang]; Cripto, Efna5, Efnb1, Epha5, Ephb1, Ephb2, Gnb1, Gng2, Gpc1, Il2rg, Jak1, Kirrel1, Nphs2, Ntn1, Pdgfb, Pdgfd, Tek, Unc5b [Wang]; Fcer1a [KEGG, Wang]; Gss, Mtcp1, Prnp [KEGG]; Yes1 [KEGG, PhosphoNetworks, SPIKE, Wang]
Signalling regulators without a cited paper, each inhibits [this gene product]: Cblc, Gnai1, Gnai3, Gnao1, Gnaz, Rgs1 [Wang]; Zmynd8 [Cui2007, Wang]
Foxp3 (Forkhead box protein P3) regulates transcription of [this gene product] [HTRIdb; PMID 20554955]
Phosphorylation at Ser21 by Prkaca [HPRD, PhosphoNetworks, PhosphoSite, Reactome, SIGNOR, phosphoELM; PMID 20658524]
Phosphorylation at Tyr28 by [this gene product] [HPRD, KEA, PhosphoSite, SIGNOR, phosphoELM; PMID 9425276]; Pdgfrb [HPRD, KEA, PhosphoSite, SIGNOR, phosphoELM; PMID 9425276]
Phosphorylation at Tyr30 by [this gene product] [HPRD, KEA, PhosphoSite, RLIMS-P, SIGNOR, phosphoELM; PMID 9425276]
Phosphorylation at Tyr39 by [this gene product] [HPRD, KEA, PhosphoSite, SIGNOR, phosphoELM; PMID 9425276]
Phosphorylation at Tyr185 by [this gene product] [PhosphoSite]
Phosphorylation at Tyr213 by [this gene product] [PhosphoSite]
Phosphorylation at Tyr214 by [this gene product] [PhosphoSite]
Dephosphorylation at Tyr420 by Ptpn2 [SIGNOR; PMID 22080863]; Ptprf [SIGNOR; PMID 12496362]; Ptpn5 [DEPOD, SIGNOR; PMID 11983687]
Phosphorylation at Tyr420 by [this gene product] [HPRD, KEA, PhosphoSite, REACH, RLIMS-P, SIGNOR, phosphoELM; PMID 16497976, 1985196, 20058876, 20068231, 17192257, 18088087, 9425276, 22080863, 23967147, 26224309, 26441977, 27521342]; Ptpn5 [REACH, SIGNOR; PMID 11983687, 22840751]; Ptpn2 [SIGNOR; PMID 22080863]; Ptprf [SIGNOR; PMID 12496362]; Fes [KEA; PMID 1985196]; Axl [PhosphoSite]
Dephosphorylation at Tyr528 by Ptprc [HPRD; PMID 8980254, 9535845]; Ptpra [HPRD; PMID 8980254, 9535845]
Dephosphorylation at Tyr531 by Ptprc [DEPOD, HPRD; PMID 1533589, 8980254, 9535845]; Ptpra [DEPOD, HPRD; PMID 9535845, 15588985, 8980254]; Ptprj [DEPOD; PMID 20345711]
Phosphorylation at Tyr531 by Csk [HPRD, KEA, PhosphoSite, REACH, RLIMS-P, dbPTM, phosphoELM; PMID 18691976, 1985196, 10366594, 25720756, 9647655, 1533589, 1699196, 19369195]; Ptprc [KEA, NCI-PID, SIGNOR; PMID 1985196, 11909961, 1464315]; Ptpra [Reactome, SIGNOR; PMID 17507376, 9535845]; Ptprf [SIGNOR; PMID 12496362]
Binding partners, no direction known: A0A0G2JGW6 [DOMINO, SPIKE; PMID 17474147]; Abl2 [DOMINO, SPIKE; PMID 17474147]; Aire [DOMINO, SPIKE; PMID 17474147]; Akap6 [DOMINO, SPIKE; PMID 17474147]; Arhgef11 [DOMINO, SPIKE; PMID 17474147]; Asap1 [DOMINO, HINT, IntAct, Lit-BM-17, SPIKE; PMID 16636290, 17474147]; Asap2 [Adhesome, DOMINO, SPIKE; PMID 17474147]; Asb16 [DOMINO, SPIKE; PMID 17474147]; Bmp8a [DOMINO, SPIKE; PMID 17474147]; Brca2 [DOMINO, SPIKE; PMID 17474147]; Brpf3 [DOMINO, SPIKE; PMID 17474147]; C6 [DOMINO, SPIKE; PMID 17474147]; Cacna1f [DOMINO, SPIKE; PMID 17474147]; Cast [DOMINO, SPIKE; PMID 17474147]; Cckbr [DOMINO, SPIKE; PMID 17474147]; Ccr10 [DOMINO, SPIKE; PMID 17474147]; Cd3d [SPIKE, Wang; PMID 16888650]; Cdc27 [DOMINO, SPIKE; PMID 17474147]; Cdc37 [HINT, IntAct; PMID 32707033, 33961781, 25036637]; Celsr3 [DOMINO, SPIKE; PMID 17474147]; Cenpa [DOMINO, SPIKE; PMID 17474147]; Chaf1a [DOMINO, SPIKE; PMID 17474147]; Ckap5 [DOMINO, SPIKE; PMID 17474147]; Cntfr [DOMINO, SPIKE; PMID 17474147]; Cyp4f14 [DOMINO, SPIKE; PMID 17474147]; Cyp4f15 [DOMINO, SPIKE; PMID 17474147]; Cyp4f40 [DOMINO, SPIKE; PMID 17474147]; Dab2 [DOMINO, SPIKE; PMID 17474147]; Dag1 [DOMINO, ELM, HINT, LMPID, Lit-BM-17, SPIKE, Wang; PMID 17474147, 11724572]; Ddx41 [DOMINO, SPIKE; PMID 17474147]
Binding partners, no direction known: Dkkl1 [DOMINO, SPIKE; PMID 17474147]; Dlgap1 [DOMINO, SPIKE; PMID 17474147]; Dlgap3 [DOMINO, SPIKE; PMID 17474147]; Dlgap4 [DOMINO, HuRI, SPIKE; PMID 17474147]; Dlx4 [DOMINO, SPIKE; PMID 17474147]; Dnase1l2 [DOMINO, SPIKE; PMID 17474147]; Dnm3 [DOMINO, SPIKE; PMID 17474147]; Dock3 [DOMINO, SPIKE; PMID 17474147]; Dtx3 [HuRI, IntAct; PMID 32296183]; Dusp15 [DOMINO, SPIKE; PMID 17474147]; Efs [HINT, HuRI, IntAct; PMID 12471123, 25416956, 31515488]; Epb41l3 [DOMINO, SPIKE; PMID 17474147]; Eps15 [DOMINO, SPIKE; PMID 17474147]; Errfi1 [HINT, HuRI; PMID 33961781]; Extl3 [DOMINO, SPIKE; PMID 17474147]; F2rl2 [DOMINO, SPIKE; PMID 17474147]; Fam110a [DOMINO, SPIKE; PMID 17474147]; Fanca [DOMINO, SPIKE; PMID 17474147]; Flnc [DOMINO, SPIKE; PMID 17474147]; Fn1 [DOMINO, Lit-BM-17; PMID 17130124]; Foxf2 [DOMINO, SPIKE; PMID 17474147]; Gabbr1 [DOMINO, SPIKE; PMID 17474147]; Gad1 [DOMINO, SPIKE; PMID 17474147]; Gcfc2 [DOMINO, SPIKE; PMID 17474147]; Gns [DOMINO, SPIKE; PMID 17474147]; Gpr45 [DOMINO, SPIKE; PMID 17474147]; Gpr63 [DOMINO, SPIKE; PMID 17474147]; Gtf3a [DOMINO, SPIKE; PMID 17474147]; Gucy2e [DOMINO, SPIKE; PMID 17474147]; Hcn2 [DOMINO, SPIKE; PMID 17474147]
Binding partners, no direction known: Hcn4 [DOMINO, SPIKE; PMID 17474147]; Hdac6 [DOMINO, SPIKE; PMID 17474147]; Hexa [DOMINO, SPIKE; PMID 17474147]; Hnrnpr [DOMINO, SPIKE; PMID 17474147]; Hoxc8 [DOMINO, SPIKE; PMID 17474147]; Hsp90aa1 [HINT, HPRD, IntAct, SPIKE; PMID 16888650, 32707033, 33961781, 32814053]; Hsp90ab1 [HINT, IntAct, Lit-BM-17; PMID 32707033, 22939624]; Il3ra [DOMINO, SPIKE; PMID 17474147]; Isg20l2 [DOMINO, SPIKE; PMID 17474147]; Kmt2b [DOMINO, SPIKE; PMID 17474147]; Ltbp2 [DOMINO, SPIKE; PMID 17474147]; Map4k1 [DOMINO, SPIKE; PMID 17474147]; Map4k5 [DOMINO, SPIKE; PMID 17474147]; Med14 [DOMINO, SPIKE; PMID 17474147]; Mepe [DOMINO, SPIKE; PMID 17474147]; Mki67 [DOMINO, SPIKE; PMID 17474147]; Mos [DOMINO, SPIKE; PMID 17474147]; Nbea [DOMINO, SPIKE; PMID 17474147]; Nckap5 [DOMINO, SPIKE; PMID 17474147]; Nckipsd [DOMINO, SPIKE; PMID 17474147]; Nelfb [DOMINO, SPIKE; PMID 17474147]; Nfasc [DOMINO, SPIKE; PMID 17474147]; Nfs1 [DOMINO, SPIKE; PMID 17474147]; Nkx2-1 [DOMINO, SPIKE; PMID 17474147]; Npvf [DOMINO, SPIKE; PMID 17474147]; Nr3c1 [HPRD, SPIKE; PMID 16888650]; Nr5a1 [DOMINO, SPIKE; PMID 17474147]; Orc1 [DOMINO, SPIKE; PMID 17474147]; Pak2 [DOMINO, HPRD, SPIKE; PMID 16374509]; Pax3 [DOMINO, SPIKE; PMID 17474147]
Binding partners, no direction known: Pax7 [DOMINO, SPIKE; PMID 17474147]; Pdcd6ip [IntAct, Lit-BM-17; PMID 22641034]; Pdia2 [DOMINO, SPIKE; PMID 17474147]; Pkd1 [Adhesome, DOMINO, SPIKE; PMID 17474147]; Ppp1r12a [DOMINO, SPIKE; PMID 17474147]; Ppp1r3d [DOMINO, SPIKE; PMID 17474147]; Prickle3 [DOMINO, SPIKE; PMID 17474147]; Prx [DOMINO, SPIKE; PMID 17474147]; Ptpn4 [DOMINO, SPIKE; PMID 17474147]; Q78ZM0 [DOMINO, SPIKE; PMID 17474147]; Rasa1 [Adhesome, SPIKE; PMID 10708762, 8395016, 16713569]; Rims1 [DOMINO, HINT, SPIKE; PMID 17474147, 37207277]; Rin3 [DOMINO, SPIKE; PMID 17474147]; Rp1l1 [DOMINO, SPIKE; PMID 17474147]; Rpp38 [DOMINO, SPIKE; PMID 17474147]; Scarf2 [DOMINO, SPIKE; PMID 17474147]; Selenon [DOMINO, SPIKE; PMID 17474147]; Sema7a [DOMINO, SPIKE; PMID 17474147]; Sf3b4 [DOMINO, SPIKE; PMID 17474147]; Sh3kbp1 [Adhesome, InnateDB; PMID 15707590]; Shroom2 [DOMINO, SPIKE; PMID 17474147]; Slc24a1 [DOMINO, SPIKE; PMID 17474147]; Snx12 [DOMINO, SPIKE; PMID 17474147]; Snx17 [DOMINO, SPIKE; PMID 17474147]; Snx8 [DOMINO, SPIKE; PMID 17474147]; Sos2 [DOMINO, SPIKE; PMID 17474147]; Sp1 [DOMINO, SPIKE; PMID 17474147]; Sphk1 [HPRD, SPIKE; PMID 16316995, 17145710]; Sphk2 [HPRD, SPIKE; PMID 16316995, 17145710]; Suv39h2 [DOMINO, SPIKE; PMID 17474147]
Binding partners, no direction known: Synj2 [DOMINO, SPIKE; PMID 17474147]; Tdrd1 [DOMINO, SPIKE; PMID 17474147]; Tmpo [DOMINO, SPIKE; PMID 17474147]; Tmpo [DOMINO, SPIKE; PMID 17474147]; Traip [DOMINO, SPIKE; PMID 17474147]; Trim39 [DOMINO, SPIKE; PMID 17474147]; Tsks [DOMINO, SPIKE; PMID 17474147]; Tulp1 [DOMINO, SPIKE; PMID 17474147]; Tulp4 [DOMINO, SPIKE; PMID 17474147]; Vps13a [DOMINO, SPIKE; PMID 17474147]; Wipf1 [DOMINO, SPIKE; PMID 17474147]; Wnk2 [DOMINO, SPIKE; PMID 17474147]; Xrcc1 [DOMINO, SPIKE; PMID 17474147]

Target: Fyn
Identifier: P39688
Protein name: Tyrosine-protein kinase Fyn